NAD metabolism in Reyranella massiliensis 521
Subsystem of AGORA2 Reyranella massiliensis 521, a genome-scale metabolic model of Reyranella massiliensis 521, version 2.01. It holds 15 reactions and 14 genes.

reaction | equation | compartment | EC | gene rule | PMID
L-aspartate oxidase | L-aspartate + Nicotinamide adenine dinucleotide → 2 proton + Iminoaspartate + Nicotinamide adenine dinucleotide - reduced | cytosol | 1.4.3.16 | BN60_RS16975 | -
quinolinate synthase | Dihydroxyacetone phosphate + Iminoaspartate → 2 Water + hydrogenphosphate + quinolinate(2-) | cytosol | 4.1.99.- | BN60_RS15095 | -
Nicotinate-Nucleotide Diphosphorylase (Carboxylating) | 2 proton + 5-Phospho-alpha-D-ribose 1-diphosphate + quinolinate(2-) → Carbon dioxide + Nicotinate D-ribonucleotide + Diphosphate | cytosol | 2.4.2.19 | BN60_RS15100 | -
Nicotinate-Nucleotide Adenylyltransferase | ATP + proton + Nicotinate D-ribonucleotide → Deamino-NAD+ + Diphosphate | cytosol | 2.7.7.1, 2.7.7.18 | BN60_RS30170 | -
NAD synthase (nh3) | ATP + Deamino-NAD+ + Ammonium → AMP + proton + Nicotinamide adenine dinucleotide + Diphosphate | cytosol | 6.3.1.5, 6.3.5.1 | BN60_RS07030 or BN60_RS15325 | -
NAD Synthase (Glutamine-Hydrolysing) | ATP + Deamino-NAD+ + L-glutamine + Water → AMP + L-glutamate + proton + Nicotinamide adenine dinucleotide + Diphosphate | cytosol | 6.3.5.1 | BN60_RS07030 or BN60_RS15325 | -
Nicotinate-nucleotide dimethylbenzimidazole phosphoribosyltransferase | 5,6-Dimethylbenzimidazole + Nicotinate D-ribonucleotide → N1-(5-Phospho-alpha-D-ribosyl)-5,6-dimethylbenzimidazole + proton + Nicotinate | cytosol | 2.4.2.21 | BN60_RS23155 | -
NAPRTase | proton + Nicotinate + 5-Phospho-alpha-D-ribose 1-diphosphate → Nicotinate D-ribonucleotide + Diphosphate | cytosol | 2.4.2.11 | BN60_RS06610 | -
nucleotide phosphatase | proton + Nicotinate + alpha-D-Ribose 1-phosphate ⇌ Nicotinate D-ribonucleoside + hydrogenphosphate | cytosol | 2.4.2.1 | BN60_RS21360 | -
L-aspartate:nad[c]P+ oxidoreductase (deaminating) | L-aspartate + Nicotinamide adenine dinucleotide phosphate → 2 proton + Iminoaspartate + Nicotinamide adenine dinucleotide phosphate - reduced | cytosol | 1.4.1.21 | BN60_RS16975 | -
NAD Kinase | ATP + Nicotinamide adenine dinucleotide → ADP + proton + Nicotinamide adenine dinucleotide phosphate | cytosol | 2.7.1.23 | BN60_RS04365 | -
NAD kinase (dTTP) | dTTP + Nicotinamide adenine dinucleotide → dTDP + proton + Nicotinamide adenine dinucleotide phosphate | cytosol | 2.7.1.23 | BN60_RS04365 | -
Purine-Nucleoside Phosphorylase | hydrogenphosphate + N-Ribosylnicotinamide ⇌ proton + Nicotinamide + alpha-D-Ribose 1-phosphate | cytosol | 2.4.2.-, 2.4.2.1 | BN60_RS21360 | -
nicotinamidase | Water + Nicotinamide → Nicotinate + Ammonium | cytosol | 3.5.1.19 | BN60_RS02615 | -
NAD(P) transhydrogenase (B-specific) | Nicotinamide adenine dinucleotide + Nicotinamide adenine dinucleotide phosphate - reduced ⇌ Nicotinamide adenine dinucleotide - reduced + Nicotinamide adenine dinucleotide phosphate | cytosol | 1.6.1.1 | (BN60_RS13445 or BN60_RS13440) or BN60_RS13435 | -

Genes: BN60_RS16975, BN60_RS04365, BN60_RS07030, BN60_RS15325, BN60_RS06610, BN60_RS02615, BN60_RS30170, BN60_RS23155, BN60_RS15100, BN60_RS21360, BN60_RS15095, BN60_RS13445, BN60_RS13440, BN60_RS13435